# Protein processing in endoplasmic reticulum - Emiliania huxleyi
KEGG pathway ehx04141
Organism: Emiliania huxleyi (Eukaryotes > Protists > other Eukaryota > Haptophyta)
Genes are placed on KEGG's reference pathway by orthology. The organism may not use every step.
Class: Genetic Information Processing > Folding, sorting and degradation

The endoplasmic reticulum (ER) is a subcellular organelle where proteins are folded with the help of lumenal chaperones. Newly synthesized peptides enter the ER via the sec61 pore and are glycosylated. Correctly folded proteins are packaged into transport vesicles that shuttle them to the Golgi complex. Misfolded proteins are retained within the ER lumen in complex with molecular chaperones. Proteins that are terminally misfolded bind to BiP and are directed toward degradation through the proteasome in a process called ER-associated degradation (ERAD). Accumulation of misfolded proteins in the ER causes ER stress and activates a signaling pathway called the unfolded protein response (UPR). In certain severe situations, however, the protective mechanisms activated by the UPR are not sufficient to restore normal ER function and cells die by apoptosis.

Interactions and regulation (reference wiring, genes placed by orthology):
- Key: -> activation, -| inhibition, => induced expression, =| repressed expression, --- binding, -+- dissociation, ..> indirect effect, -/- lost interaction, ... state change.
- SEC31/EMIHUDRAFT_459051 [SEC31] --- SEC23C group (SEC23C, SEC23B, SEC23A, SEC24A, SEC24B, EMIHUDRAFT_456489 [SEC23]); Sar1b/Sar1a-1/Sar1a-2
- EMIHUDRAFT_441606 [ERO1L]/EMIHUDRAFT_461210 [ERO1L] -> EMIHUDRAFT_426566 [PDIA1] group (EMIHUDRAFT_426566 [PDIA1], EMIHUDRAFT_428303 [PDIA6], EMIHUDRAFT_454431 [PDIA6], EMIHUDRAFT_124887 [ERP29], EMIHUDRAFT_441908 [ERP29])
- EMIHUDRAFT_114573 [BCAP31]/EMIHUDRAFT_120150 [BCAP31] --- the complex of EMIHUDRAFT_423445 [SSR1] + EMIHUDRAFT_457349 [SEC61A] group (EMIHUDRAFT_457349 [SEC61A], EMIHUDRAFT_237844 [SEC61B], EMIHUDRAFT_254815 [SEC61B], EMIHUDRAFT_225045 [SEC61G])
- EMIHUDRAFT_416309 [NSFL1C]/EMIHUDRAFT_429219 [NSFL1C] --- EMIHUDRAFT_439359 [VCP]

Genes:
- EMIHUDRAFT_457349: hypothetical protein [K10956]
- EMIHUDRAFT_237844: hypothetical protein [K09481]
- EMIHUDRAFT_254815: hypothetical protein [K09481]
- EMIHUDRAFT_225045: hypothetical protein [K07342]
- EMIHUDRAFT_232647: translocation protein SEC63 [K09540]
- EMIHUDRAFT_249590: oligosaccharyl transferase [K07151; EC 2.4.99.18]
- EMIHUDRAFT_469383: hypothetical protein [K07151; EC 2.4.99.18]
- EMIHUDRAFT_521952: oligosaccharyl transferase [K07151; EC 2.4.99.18]
- EMIHUDRAFT_114881: hypothetical protein [K01228; EC 3.2.1.106]
- EMIHUDRAFT_198328: hypothetical protein [K01228; EC 3.2.1.106]
- EMIHUDRAFT_462358: hypothetical protein [K09486]
- EMIHUDRAFT_214671: heat shock protein Hsp70 [K09490; EC 5.6.1.10]
- EMIHUDRAFT_421892: hypothetical protein [K09490; EC 5.6.1.10]
- EMIHUDRAFT_423268: hypothetical protein [K09490; EC 5.6.1.10]
- EMIHUDRAFT_442092: hypothetical protein [K09490; EC 5.6.1.10]
- EMIHUDRAFT_66708: heat shock protein Hsp70, ER [K09490; EC 5.6.1.10]
- EMIHUDRAFT_221769: hypothetical protein [K09517]
- EMIHUDRAFT_212525: hypothetical protein [K09523]
- EMIHUDRAFT_454697: hypothetical protein [K09523]
- EMIHUDRAFT_415505: hypothetical protein [K05546; EC 3.2.1.207]
- EMIHUDRAFT_419333: hypothetical protein [K05546; EC 3.2.1.207]
- EMIHUDRAFT_465541: hypothetical protein [K05546; EC 3.2.1.207]
- EMIHUDRAFT_463291: hypothetical protein [K08288]
- EMIHUDRAFT_469871: hypothetical protein [K08288]
- EMIHUDRAFT_469954: hypothetical protein [K08288]
- EMIHUDRAFT_422633: Calnexin [K08054]
- EMIHUDRAFT_435301: Calnexin [K08054]
- EMIHUDRAFT_442861: hypothetical protein [K08054]
- EMIHUDRAFT_461019: hypothetical protein [K08056; EC 5.3.4.1]
- CRT-1 (EMIHUDRAFT_426711): calreticulin [K08057]
- CRT-2 (EMIHUDRAFT_446255): calreticulin [K08057]
- EMIHUDRAFT_447984: hypothetical protein [K01230; EC 3.2.1.113]
- EMIHUDRAFT_455715: hypothetical protein [K23741; EC 3.2.1.209]
- EMIHUDRAFT_464075: hypothetical protein [K23741; EC 3.2.1.209]
- EMIHUDRAFT_64898: hypothetical protein [K23741; EC 3.2.1.209]
- EMIHUDRAFT_76998: hypothetical protein [K23741; EC 3.2.1.209]
- EMIHUDRAFT_460407: hypothetical protein [K10082]
- EMIHUDRAFT_465513: hypothetical protein [K10080]
- Sar1b (EMIHUDRAFT_432137): Sar1 GTPase [K07953; EC 3.6.5.-]
- Sar1a-1 (EMIHUDRAFT_432215): Sar1 GTPase [K07953; EC 3.6.5.-]
- Sar1a-2 (EMIHUDRAFT_443224): Sar1 GTPase [K07953; EC 3.6.5.-]
- EMIHUDRAFT_459051: hypothetical protein [K14005]
- SEC31 (EMIHUDRAFT_467360): secretory protein 31 [K14005]
- SEC23C (EMIHUDRAFT_110979): secretory protein 23C [K14006]
- SEC23B (EMIHUDRAFT_235526): secretory protein 23B [K14006]
- EMIHUDRAFT_456489: hypothetical protein [K14006]
- SEC23A (EMIHUDRAFT_632214): secretory protein 23A [K14006]
- SEC24A (EMIHUDRAFT_462900): secretory protein 24A [K14007]
- SEC24B (EMIHUDRAFT_468573): secretory protein 24B [K14007]
- EMIHUDRAFT_452311: UDP-glucose:glyco protein glucosyltransferase [K11718; EC 2.4.1.-]
- EMIHUDRAFT_235221: hypothetical protein [K10085]
- EMIHUDRAFT_237798: hypothetical protein [K10085]
- EMIHUDRAFT_237799: hypothetical protein [K10085]
- EMIHUDRAFT_426566: hypothetical protein [K09580; EC 5.3.4.1]
- EMIHUDRAFT_428303: hypothetical protein [K09584; EC 5.3.4.1]
- EMIHUDRAFT_454431: hypothetical protein [K09584; EC 5.3.4.1]
- EMIHUDRAFT_124887: hypothetical protein [K09586]
- EMIHUDRAFT_441908: hypothetical protein [K09586]
- EMIHUDRAFT_441606: hypothetical protein [K10950; EC 1.8.4.-]
- EMIHUDRAFT_461210: hypothetical protein [K10950; EC 1.8.4.-]
- EMIHUDRAFT_467789: hypothetical protein [K10088]
- EMIHUDRAFT_468126: hypothetical protein [K10088]
- EMIHUDRAFT_423445: hypothetical protein [K13249]
- EMIHUDRAFT_114573: hypothetical protein [K14009]
- EMIHUDRAFT_120150: hypothetical protein [K14009]
- EMIHUDRAFT_420318: hypothetical protein [K13989]
- EMIHUDRAFT_56200: hypothetical protein [K13989]
- EMIHUDRAFT_96871: hypothetical protein [K13989]
- EMIHUDRAFT_99592: hypothetical protein [K13989]
- EMIHUDRAFT_416309: hypothetical protein [K14012]
- EMIHUDRAFT_429219: hypothetical protein [K14012]
- EMIHUDRAFT_439359: cell division cycle protein 48 [K13525]
- EMIHUDRAFT_362690: hypothetical protein [K14016]
- EMIHUDRAFT_46255: hypothetical protein [K14016]
- EMIHUDRAFT_467386: ubiquitin fusion degradation 1 protein [K14016]
- EMIHUDRAFT_311681: hypothetical protein [K03283]
- EMIHUDRAFT_420962: hypothetical protein [K03283]
- EMIHUDRAFT_441734: hypothetical protein [K03283]
- EMIHUDRAFT_442340: hypothetical protein [K03283]
- EMIHUDRAFT_470246: hypothetical protein [K03283]
- EMIHUDRAFT_467532: hypothetical protein [K09502]
- EMIHUDRAFT_198360: hypothetical protein [K09503]
- EMIHUDRAFT_117966: hypothetical protein [K09518]
- EMIHUDRAFT_362359: hypothetical protein [K04079]
- EMIHUDRAFT_415924: heat shock protein 90 [K04079]
- EMIHUDRAFT_437342: hypothetical protein [K04079]
- EMIHUDRAFT_439906: hypothetical protein [K04079]
- EMIHUDRAFT_443778: hypothetical protein [K04079]
- EMIHUDRAFT_449116: hypothetical protein [K09562]
- EMIHUDRAFT_100007: hypothetical protein [K13719; EC 3.1.2.-]
- EMIHUDRAFT_119132: hypothetical protein [K13719; EC 3.1.2.-]
- EMIHUDRAFT_216835: hypothetical protein [K13719; EC 3.1.2.-]
- EMIHUDRAFT_448870: hypothetical protein [K14018]
- EMIHUDRAFT_214612: hypothetical protein [K10839]
- EMIHUDRAFT_471129: hypothetical protein [K10839]
- EMIHUDRAFT_116658: hypothetical protein [K04523]
- EMIHUDRAFT_468791: hypothetical protein [K04523]
- EMIHUDRAFT_106227: hypothetical protein [K01456; EC 3.5.1.52]
- EMIHUDRAFT_462657: hypothetical protein [K11863; EC 3.4.22.-]
- EMIHUDRAFT_465734: hypothetical protein [K11863; EC 3.4.22.-]
- EMIHUDRAFT_225987: hypothetical protein [K10597; EC 2.3.2.27]
- EMIHUDRAFT_447692: hypothetical protein [K10597; EC 2.3.2.27]
- EMIHUDRAFT_227004: hypothetical protein [K03237]
- EMIHUDRAFT_366908: hypothetical protein [K03237]
- EMIHUDRAFT_106641: hypothetical protein [K08653; EC 3.4.21.112]
- EMIHUDRAFT_357983: hypothetical protein [K04554; EC 2.3.2.23]
- EMIHUDRAFT_365968: hypothetical protein [K04554; EC 2.3.2.23]
- EMIHUDRAFT_429736: hypothetical protein [K04554; EC 2.3.2.23]
- EMIHUDRAFT_248733: hypothetical protein [K10601; EC 2.3.2.27]
- EMIHUDRAFT_71786: hypothetical protein [K10601; EC 2.3.2.27]
- EMIHUDRAFT_112149: hypothetical protein [K14026]
- EMIHUDRAFT_466923: hypothetical protein [K14026]
- EMIHUDRAFT_422129: hypothetical protein [K09561; EC 2.3.2.27]
- EMIHUDRAFT_454472: hypothetical protein [K09561; EC 2.3.2.27]
- EMIHUDRAFT_444197: hypothetical protein [K06689; EC 2.3.2.23]
- EMIHUDRAFT_458065: hypothetical protein [K06689; EC 2.3.2.23]
- EMIHUDRAFT_358602: hypothetical protein [K03868; EC 2.3.2.32]
- EMIHUDRAFT_49116: hypothetical protein [K03868; EC 2.3.2.32]
- EMIHUDRAFT_50030: hypothetical protein [K03868; EC 2.3.2.32]
- EMIHUDRAFT_443003: hypothetical protein [K03347]
- EMIHUDRAFT_434598: hypothetical protein [K03094]
